# Amino acid metabolism > degradation > lysine > D-2-hydroxyglutarate synthase

Organism: Trifolium pratense
Source: MapMan bin assignment (PLAZA 5.0)

Genes assigned to this bin (1):
- TPR.G13761

Identifier: 4.2.4.3
Parent bin: Amino acid metabolism > degradation > lysine
